Pantothenate and CoA biosynthesis - Azoarcus sp. DD4
KEGG pathway azr00770
Organism: Azoarcus sp. DD4 (Prokaryotes > Bacteria > Betaproteobacteria > Azoarcus)
Derived from the reference map by orthology, which does not show that the pathway is active here.
Class: Metabolism > Metabolism of cofactors and vitamins

## Coenzyme A biosynthesis, pantothenate => CoA (module M00120, complete in this genome)
1) Pantothenate => D-4'-Phosphopantothenate. ATP + Pantothenate <=> ADP + D-4'-Phosphopantothenate (R03018, EC 2.7.1.33). Catalysed by type III pantothenate kinase: CJ010_04570.
2) D-4'-Phosphopantothenate => (R)-4'-Phosphopantothenoyl-L-cysteine. CTP + D-4'-Phosphopantothenate + L-Cysteine <=> CMP + Diphosphate + (R)-4'-Phosphopantothenoyl-L-cysteine (R04231, EC 6.3.2.5). Catalysed by phosphopantothenoylcysteine decarboxylase / phosphopantothenate---cysteine ligase: coaBC (CJ010_06825).
3) (R)-4'-Phosphopantothenoyl-L-cysteine => Pantetheine 4'-phosphate. (R)-4'-Phosphopantothenoyl-L-cysteine <=> Pantetheine 4'-phosphate + CO2 (R03269, EC 4.1.1.36). Catalysed by phosphopantothenoylcysteine decarboxylase / phosphopantothenate---cysteine ligase: coaBC.
4) Pantetheine 4'-phosphate <=> Dephospho-CoA. ATP + Pantetheine 4'-phosphate <=> Diphosphate + Dephospho-CoA (R03035, EC 2.7.7.3). Catalysed by pantetheine-phosphate adenylyltransferase: CJ010_04715.
5) Dephospho-CoA => CoA. ATP + Dephospho-CoA <=> ADP + CoA (R00130, EC 2.7.1.24). Catalysed by dephospho-CoA kinase: CJ010_04560.

## Pantothenate biosynthesis, valine/L-aspartate => pantothenate (module M00119, partly present)
1) L-Valine <=> 3-Methyl-2-oxobutanoic acid. L-Valine + 2-Oxoglutarate <=> 3-Methyl-2-oxobutanoic acid + L-Glutamate (R01214, EC 2.6.1.42). Catalysed by branched-chain amino acid aminotransferase: CJ010_17460, CJ010_00955.
2) 3-Methyl-2-oxobutanoic acid => 2-Dehydropantoate. 5,10-Methylenetetrahydrofolate + 3-Methyl-2-oxobutanoic acid + H2O <=> Tetrahydrofolate + 2-Dehydropantoate (R01226, EC 2.1.2.11). Catalysed by 3-methyl-2-oxobutanoate hydroxymethyltransferase: panB (CJ010_19400).
3) 2-Dehydropantoate <=> (R)-Pantoate. (R)-Pantoate + NADP+ <=> 2-Dehydropantoate + NADPH + H+ (R02472, EC 1.1.1.169). Catalysed by 2-dehydropantoate 2-reductase: CJ010_15390, CJ010_01285, CJ010_11110, CJ010_12940, CJ010_16600.
4) New starting compound: L-Aspartate => beta-Alanine. Reaction R00489. No gene is listed for this step.
5) (R)-Pantoate + beta-Alanine => Pantothenate. ATP + (R)-Pantoate + beta-Alanine <=> AMP + Diphosphate + Pantothenate (R02473, EC 6.3.2.1). Catalysed by pantoate--beta-alanine ligase: CJ010_19405.

## Further reactions
- 3-Aminopropanal => beta-Alanine. 3-Aminopropanal + NAD+ + H2O <=> beta-Alanine + NADH + H+ (R00904, EC 1.2.1.3). Catalysed by aldehyde dehydrogenase (NAD+): CJ010_01395, CJ010_17830.
- CoA + Apo-[acyl-carrier protein] => Acyl-carrier protein + Adenosine 3',5'-bisphosphate. CoA + Apo-[acyl-carrier protein] <=> Adenosine 3',5'-bisphosphate + Acyl-carrier protein (R01625, EC 2.7.8.7, 2.7.8.-). Catalysed by holo-[acyl-carrier protein] synthase: CJ010_10175; 4'-phosphopantetheinyl transferase: CJ010_17885.
- Acyl-carrier protein => Pantetheine 4'-phosphate + Apo-[acyl-carrier protein]. Acyl-carrier protein + H2O <=> Pantetheine 4'-phosphate + Apo-[acyl-carrier protein] (R01623, EC 3.1.4.14). Catalysed by acyl carrier protein phosphodiesterase: CJ010_17000.
- Pyruvate => (S)-2-Acetolactate. (S)-2-Acetolactate + CO2 <=> 2 Pyruvate (R00226, EC 2.2.1.6). Catalysed by acetolactate synthase I/II/III large subunit: ilvB (CJ010_19450), ilvB (CJ010_06270), CJ010_15405, CJ010_16565; acetolactate synthase I/III small subunit: CJ010_19455, CJ010_06275.
- (S)-2-Acetolactate => (R)-2,3-Dihydroxy-3-methylbutanoate. (R)-2,3-Dihydroxy-3-methylbutanoate + NADP+ <=> (S)-2-Acetolactate + NADPH + H+ (R04439, EC 1.1.1.86). Catalysed by ketol-acid reductoisomerase: CJ010_19460.
- (R)-2,3-Dihydroxy-3-methylbutanoate => 3-Methyl-2-oxobutanoic acid. (R)-2,3-Dihydroxy-3-methylbutanoate <=> 3-Methyl-2-oxobutanoic acid + H2O (R04441, EC 4.2.1.9). Catalysed by dihydroxy-acid dehydratase: CJ010_04045.
- 3-Ureidopropionate => beta-Alanine. 3-Ureidopropionate + H2O <=> beta-Alanine + CO2 + Ammonia (R00905, EC 3.5.1.6). Catalysed by beta-ureidopropionase / N-carbamoyl-L-amino-acid hydrolase: CJ010_02055.
- Pantetheine => Pantetheine 4'-phosphate. ATP + Pantetheine <=> ADP + Pantetheine 4'-phosphate (R02971, EC 2.7.1.33). Catalysed by type III pantothenate kinase: CJ010_04570.
- N-((R)-Pantothenoyl)-L-cysteine => (R)-4'-Phosphopantothenoyl-L-cysteine. ATP + N-((R)-Pantothenoyl)-L-cysteine <=> ADP + (R)-4'-Phosphopantothenoyl-L-cysteine (R04391, EC 2.7.1.33). Catalysed by type III pantothenate kinase: CJ010_04570.

## Modules complete in this genome
- Valine/isoleucine biosynthesis, pyruvate => valine / 2-oxobutanoate => isoleucine (M00019)
- Coenzyme A biosynthesis, pantothenate => CoA (M00120)
